1,6-anhydro-N-acetylmuramate degradation in Thalassococcus halodurans

Class: Amino-sugar metabolism. Proteins placed by automatic annotation (unreviewed entries).

Member: anhydro-N-acetylmuramic acid kinase (EC 2.7.1.170). Genes: anmK (SAMN04488045_0258, A0A1H5SJ79)
  1,6-anhydro-N-acetyl-beta-muramate + ATP + H2O = N-acetyl-D-muramate 6-phosphate + ADP + H(+) [RHEA:24952]
